Acetyl-CoA biosynthesis in Rubrobacter tropicus

Class: Metabolic intermediate biosynthesis. Proteins placed by automatic annotation (unreviewed entries).

Sub-pathway: acetyl-CoA from acetate
Step 1 of 2: acetate kinase (EC 2.7.2.1). Genes: ackA (GBA63_18840, A0A6G8QDF7)
  acetate + ATP = acetyl phosphate + ADP [RHEA:11352]
